Carbohydrate metabolism > nucleotide sugar biosynthesis > UDP-N-acetylglucosamine biosynthesis > de novo biosynthesis > glutamine:fructose-6-phosphate amidotransferase
Arabidopsis thaliana, MapMan bin assignment (PLAZA 5.0)

Identifier: 3.13.9.1.1
Parent bin: Carbohydrate metabolism > nucleotide sugar biosynthesis > UDP-N-acetylglucosamine biosynthesis > de novo biosynthesis

Genes assigned to this bin (1):
- GFAT (putative glucosamine-fructose-6-phosphate aminotransferase)
